Glycolate biosynthesis in Phyllobacterium myrsinacearum

Class: Organic acid metabolism. Proteins placed by automatic annotation (unreviewed entries).

Sub-pathway: glycolate from 2-phosphoglycolate
Step 1 of 1: phosphoglycolate phosphatase (EC 3.1.3.18). Genes: C5750_03135 (A0A2S9JXT1), FHW16_002202 (A0A839EPA7)
  2-phosphoglycolate + H2O = glycolate + phosphate [RHEA:14369]
